RNA processing > organelle machinery > RNA modification > C-to-U RNA editing > PPR-type RNA editing factor activities > RNA editing factor (REME2/PGL1)
Gossypium hirsutum, MapMan bin assignment (PLAZA 5.0)

Identifier: 16.11.3.3.4.24
Parent bin: RNA processing > organelle machinery > RNA modification > C-to-U RNA editing > PPR-type RNA editing factor activities

Genes assigned to this bin (2):
- Gohir.D09G061200
- Gohir.A09G062300
